# Predicted complex FAM168B-RBFOX2
Organism: Homo sapiens
Complex Portal accession: CPX-11182

Components:
1. FAM168B (Myelin-associated neurite-outgrowth inhibitor, UniProt A1KXE4)
2. RBFOX2 (RNA binding protein fox-1 homolog 2, UniProt O43251)

hu.MAP: huMAP3_03419.1
Evidence: machine learning method evidence used in automatic assertion (ECO:0008004)